Organism: Fraxinus excelsior (European ash)

Inferred computationally, by protein orthology, from the curated rice pathway; names of forms and residue numbers follow that pathway's proteins.

Steps (the source gives no order):

Step 1: RBOH generate superoxide from oxygen in plastid
Reaction: NADPH [plastid stroma] + 2 O2 [plastid] => H+ [plastid stroma] + NADP+ [plastid stroma] + 2 O2.- [chloroplast]
Enzyme or catalyst: RBOH / NADPH oxidase [chloroplast thylakoid membrane], superoxide-generating NAD(P)H oxidase activity (EC 1.6.3)
Where:
  O2.- = superoxide
  RBOH / NADPH oxidase = any of RBOHE, RBOHF
Leads on, in another pathway, to: Superoxide dismutase plastid

Step 2: RBOHs generate superoxide from oxygen during respiration in the mitochondria
Reaction: NADPH + 2 O2 => H+ + NADP+ + 2 O2.-
Compartment: mitochondrial matrix
Enzyme or catalyst: RBOH / NADPH oxidases [mitochondrion], superoxide-generating NAD(P)H oxidase activity (EC 1.6.3)
Where:
  RBOH / NADPH oxidases = any of Homologues of RBOHA, FRAEX38873_v2_000225880
  Homologues of RBOHA = any of FRAEX38873_v2_000081780, FRAEX38873_v2_000309880
Leads on, in another pathway, to: Superoxide dismutase mt

Step 3: peroxidase (ROS generating) activity in extracellular matrix
Reaction: 2 H2O + 2 phenoxyl radical of a phenolic donor => H2O2 + 2 phenolic donor
Compartment: extracellular region
Where:
  phenoxyl radical of a phenolic donor = phenolic radical donor
Leads on, in another pathway, to: peroxidase (oxidase) activity in extracellular matrix

Step 4: Expression of peroxidases
Outputs: OsPRX95 (FRAEX38873_v2_000070500)
Compartment: extracellular region
Activators (+): EGT2TF complex [nucleoplasm]
Where:
  EGT2TF complex = complex of 8 Homologues of OsEGT2
  Homologues of OsEGT2 = any of FRAEX38873_v2_000360570, FRAEX38873_v2_000235260, FRAEX38873_v2_000187340

Participating genes (7): FRAEX38873_v2_000070500, FRAEX38873_v2_000081780, FRAEX38873_v2_000187340, FRAEX38873_v2_000225880, FRAEX38873_v2_000235260, FRAEX38873_v2_000309880, FRAEX38873_v2_000360570
Oryza sativa Japonica Group genes: RBOHE, RBOHF

These steps make up the pathway: Generation of superoxide radicals
Plant Reactome R-FEX-9607185

Parent pathway: Reactive oxygen species (ROS) homeostasis